XMP biosynthesis via de novo pathway in Agrobacterium tumefaciens str. B6

Class: Purine metabolism. Proteins placed by automatic annotation (unreviewed entries).

Sub-pathway: XMP from IMP
Step 1 of 1: IMP dehydrogenase (EC 1.1.1.205). Genes: guaB (AGR4A_Cc40154, A0A822V488)
  IMP + NAD(+) + H2O = XMP + NADH + H(+) [RHEA:11708]
